Organism: Moschus moschiferus. Proteins placed by automatic annotation (unreviewed entries).

Member: diphthine--ammonia ligase (EC 6.3.1.14). Genes: DPH6 (A0A8C6DK52)
  diphthine-[translation elongation factor 2] + NH4(+) + ATP = diphthamide-[translation elongation factor 2] + AMP + diphosphate + H(+) [RHEA:19753]
Member: 2-(3-amino-3-carboxypropyl)histidine synthase (EC 2.5.1.108). Genes: DPH1 (A0A8C6CZE0)
  L-histidyl-[translation elongation factor 2] + S-adenosyl-L-methionine = 2-[(3S)-amino-3-carboxypropyl]-L-histidyl-[translation elongation factor 2] + S-methyl-5'-thioadenosine + H(+) [RHEA:36783]
Member: diphthine methyl ester synthase (EC 2.1.1.314). Genes: DPH5 (A0A8C6DWT0)
  2-[(3S)-amino-3-carboxypropyl]-L-histidyl-[translation elongation factor 2] + 4 S-adenosyl-L-methionine = diphthine methyl ester-[translation elongation factor 2] + 4 S-adenosyl-L-homocysteine + 3 H(+) [RHEA:42652]
Other members. Genes: DPH2 (A0A8C6D7U5)

Pathway: peptidyl-diphthamide biosynthesis (protein modification) in Moschus moschiferus.
